Organism: Botrimarina mediterranea. Proteins placed by automatic annotation (unreviewed entries).

Member: glutathione gamma-glutamate hydrolase (EC 3.4.19.13); gamma-glutamyltransferase (EC 2.3.2.2). Genes: ggt_2 (Spa11_17350, A0A518K6Y9)
  an S-substituted glutathione + H2O = an S-substituted L-cysteinylglycine + L-glutamate [RHEA:59468]
  an N-terminal (5-L-glutamyl)-[peptide] + an alpha-amino acid = 5-L-glutamyl amino acid + an N-terminal L-alpha-aminoacyl-[peptide] [RHEA:23904]
  glutathione + H2O = L-cysteinylglycine + L-glutamate [RHEA:28807]

Pathway: glutathione metabolism (sulfur metabolism) in Botrimarina mediterranea.
